MapMan bin: RNA processing > messenger ribonucleoparticle (mRNP) export > TREX/THO mRNP trafficking complex > UAP56-associated mRNA export factor (MOS11)
Species: Malus domestica
Database: MapMan bin assignment (PLAZA 5.0)
Identifier: 16.10.1.4
Parent bin: RNA processing > messenger ribonucleoparticle (mRNP) export > TREX/THO mRNP trafficking complex

Genes assigned to this bin (2):
- MD04G1111200
- MD12G1129600
